Mycobactin biosynthesis in Streptomyces malaysiense

Class: Siderophore biosynthesis. Proteins placed by automatic annotation (unreviewed entries).

Other members. Genes: VT52_025880 (A0A1J4PV17), VT52_026835 (A0A1J4PWK1), VT52_026620 (A0A1J4PXJ5)
